Methionine biosynthesis in Luteolibacter luteus G-1-1-1

Genome GCF_012913485.1 (Verrucomicrobiota); 7 of 10 orthologous groups present.

- ThrA, Homoserine dehydrogenase (COG0460; EC 1.1.1.3): HHL09_RS09135 (WP_169454251.1, 437 aa)
  (1) L-homoserine + NAD(+) = L-aspartate 4-semialdehyde + NADH + H(+). (2) L-homoserine + NADP(+) = L-aspartate 4-semialdehyde + NADPH + H(+)
- MetC, Cystathionine gamma-synthase (COG0626; EC 2.5.1.48): HHL09_RS20020 (WP_169456402.1, 489 aa)
  O-succinyl-L-homoserine + L-cysteine = L,L-cystathionine + succinate + H(+)
- MET2, Homoserine O-acetyltransferase (COG2021; EC 2.3.1.31): HHL09_RS19295 (WP_277349126.1, 381 aa)
  L-homoserine + acetyl-CoA = O-acetyl-L-homoserine + CoA
- MetE, Methionine synthase II (cobalamin-independent) (COG0620; EC 2.1.1.14): HHL09_RS24745 (WP_169457337.1, 780 aa)
  5-methyltetrahydropteroyltri-L-glutamate + L-homocysteine = tetrahydropteroyltri-L-glutamate + L-methionine
- MetH1, Methionine synthase I (cobalamin-dependent), methyltransferase domain (COG0646; EC 2.1.1.13): HHL09_RS26590 (WP_240963659.1, 365 aa)
  (6S)-5-methyl-5,6,7,8-tetrahydrofolate + L-homocysteine = (6S)-5,6,7,8-tetrahydrofolate + L-methionine
- MetH2, Methionine synthase I, cobalamin-binding domain (COG1410; EC 2.1.1.13): HHL09_RS18075 (WP_240963658.1, 921 aa)
  (6S)-5-methyl-5,6,7,8-tetrahydrofolate + L-homocysteine = (6S)-5,6,7,8-tetrahydrofolate + L-methionine
- MetK, S-adenosylmethionine synthetase (COG0192; EC 2.5.1.6): HHL09_RS22170 (WP_169456861.1, 389 aa)
  L-methionine + ATP + H2O = S-adenosyl-L-methionine + phosphate + diphosphate
Not found in this genome: MetA (COG1897), MET17 (COG2873), MetK2 (COG1812)
